L-phenylalanine biosynthesis in Mixta gaviniae

Class: Amino-acid biosynthesis. Proteins placed by automatic annotation (unreviewed entries).

Sub-pathway: phenylpyruvate from prephenate
Step 1 of 1: prephenate dehydratase (EC 4.2.1.51); chorismate mutase (EC 5.4.99.5). Genes: pheA (C2E15_16575, A0A1X1E0C8)
  prephenate + H(+) = 3-phenylpyruvate + CO2 + H2O [RHEA:21648]
  chorismate = prephenate [RHEA:13897]
